Organism: Sphingobium amiense. Proteins placed by automatic annotation (unreviewed entries).

Sub-pathway: protein N(6)-(lipoyl)lysine from octanoyl-[acyl-carrier-protein]
Step 1 of 2: lipoyl(octanoyl) transferase (EC 2.3.1.181). Genes: lipB (SAMIE_1023970, A0A494W6E5)
  octanoyl-[ACP] + L-lysyl-[protein] = N(6)-octanoyl-L-lysyl-[protein] + holo-[ACP] + H(+) [RHEA:17665]
Step 2 of 2: lipoyl synthase (EC 2.8.1.8). Genes: lipA (SAMIE_1013220, A0A494W0V5)
  [[Fe-S] cluster scaffold protein carrying a second [4Fe-4S](2+) cluster] + N(6)-octanoyl-L-lysyl-[protein] + 2 oxidized [2Fe-2S]-[ferredoxin] + 2 S-adenosyl-L-methionine + 4 H(+) = [[Fe-S] cluster scaffold protein] + N(6)-[(R)-dihydrolipoyl]-L-lysyl-[protein] + 4 Fe(3+) + 2 hydrogen sulfide + 2 5'-deoxyadenosine + 2 L-methionine + 2 reduced [2Fe-2S]-[ferredoxin] [RHEA:16585]

Pathway: protein lipoylation via endogenous pathway (protein modification) in Sphingobium amiense.
